RNA biosynthesis > transcriptional regulation > transcription factor (DPB3)
Citrus clementina, MapMan bin assignment (PLAZA 5.0)

Identifier: 15.5.48
Parent bin: RNA biosynthesis > transcriptional regulation

Genes assigned to this bin (2):
- LOC18043234 (nuclear transcription factor Y subunit C-6)
- LOC18033917 (DNA polymerase epsilon subunit C)
